Pathway: Methane metabolism - Thermaerobacillus caldiproteolyticus
KEGG pathway acai00680
Organism: Thermaerobacillus caldiproteolyticus (Prokaryotes > Bacteria > Bacilli > Thermaerobacillus)
Projected from a reference pathway through KEGG orthologs, so not all of it need apply to this organism.
Class: Metabolism > Energy metabolism

## Formaldehyde assimilation, ribulose monophosphate pathway (module M00345, complete in this genome)
(1) D-Ribulose 5-phosphate + Formaldehyde <=> D-arabino-Hex-3-ulose 6-phosphate (R05338, EC 4.1.2.43). Catalysed by 3-hexulose-6-phosphate synthase: hxlA (ISX45_01330), ISX45_06735.
(2) D-arabino-Hex-3-ulose 6-phosphate <=> D-Fructose 6-phosphate (R05339, EC 5.3.1.27). Catalysed by 6-phospho-3-hexuloisomerase: hxlB (ISX45_01325), hxlB (ISX45_06730).
(3) D-Fructose 6-phosphate => D-Fructose 1,6-bisphosphate. ATP + D-Fructose 6-phosphate <=> ADP + D-Fructose 1,6-bisphosphate (R00756, EC 2.7.1.11). Catalysed by 6-phosphofructokinase 1: pfkA (ISX45_11990).
(4) D-Fructose 1,6-bisphosphate <=> D-Glyceraldehyde 3-phosphate. D-Fructose 1,6-bisphosphate <=> Glycerone phosphate + D-Glyceraldehyde 3-phosphate (R01068, EC 4.1.2.13). Catalysed by fructose-bisphosphate aldolase, class II: ISX45_15040.

## Serine biosynthesis, glycerate-3P => serine (module M00020, partly present)
(1) 3-Phospho-D-glycerate => 3-Phosphonooxypyruvate. 3-Phospho-D-glycerate + NAD+ <=> 3-Phosphonooxypyruvate + NADH + H+ (R01513, EC 1.1.1.95). Catalysed by D-3-phosphoglycerate dehydrogenase / 2-oxoglutarate reductase: ISX45_09275.
(2) 3-Phosphonooxypyruvate => O-Phospho-L-serine. O-Phospho-L-serine + 2-Oxoglutarate <=> 3-Phosphonooxypyruvate + L-Glutamate (R04173, EC 2.6.1.52). Catalysed by phosphoserine aminotransferase: serC (ISX45_00575).
(3) O-Phospho-L-serine => L-Serine. Reaction R00582. No gene is listed for this step.

## Further reactions
  Glycine => L-Serine. 5,10-Methylenetetrahydrofolate + Glycine + H2O <=> Tetrahydrofolate + L-Serine (R00945, EC 2.1.2.1). Catalysed by glycine hydroxymethyltransferase: ISX45_14935.
  2-Phospho-D-glycerate <=> Phosphoenolpyruvate. 2-Phospho-D-glycerate <=> Phosphoenolpyruvate + H2O (R00658, EC 4.2.1.11). Catalysed by enolase 1/2/3: eno (ISX45_13720).
  Oxaloacetate => (S)-Malate. (S)-Malate + NAD+ <=> Oxaloacetate + NADH + H+ (R00342, EC 1.1.1.37). Catalysed by malate dehydrogenase: mdh (ISX45_11955).
  Acetate <=> Acetyl phosphate. ATP + Acetate <=> ADP + Acetyl phosphate (R00315, EC 2.7.2.1). Catalysed by acetate kinase: ISX45_12100.
  Acetyl phosphate <=> Acetyl-CoA. Acetyl-CoA + Orthophosphate <=> CoA + Acetyl phosphate (R00230, EC 2.3.1.8). Catalysed by phosphate acetyltransferase: pta (ISX45_15185).
  Acetate <=> Acetyl-CoA. ATP + Acetate + CoA <=> AMP + Diphosphate + Acetyl-CoA (R00235, EC 6.2.1.1). Catalysed by acetyl-CoA synthetase: ISX45_12140, acsA (ISX45_12195).
  (2R)-O-Phospho-3-sulfolactate => (2R)-3-Sulfolactate. (2R)-O-Phospho-3-sulfolactate + H2O <=> (2R)-3-Sulfolactate + Orthophosphate (R05789, EC 3.1.3.71). Catalysed by 2-phosphosulfolactate phosphatase: ISX45_02350.
  (2R)-3-Sulfolactate => 3-Sulfopyruvate. (2R)-3-Sulfolactate + NAD+ <=> 3-Sulfopyruvate + NADH + H+ (R07136, EC 1.1.1.37). Catalysed by malate dehydrogenase: mdh.
  D-Fructose 1,6-bisphosphate => D-Fructose 6-phosphate. D-Fructose 1,6-bisphosphate + H2O <=> D-Fructose 6-phosphate + Orthophosphate (R00762, EC 3.1.3.11). Catalysed by fructose-1,6-bisphosphatase II: glpX (ISX45_15025).
  L-Serine => 5,10-Methylenetetrahydromethanopterin. L-Serine + 5,6,7,8-Tetrahydromethanopterin <=> 5,10-Methylenetetrahydromethanopterin + Glycine + H2O (R09099, EC 2.1.2.1). Catalysed by glycine hydroxymethyltransferase: ISX45_14935.
  2-Phospho-D-glycerate <=> 3-Phospho-D-glycerate (R01518, EC 5.4.2.12). Catalysed by 2,3-bisphosphoglycerate-independent phosphoglycerate mutase: ISX45_13725.
  Formate => CO2. Formate + NAD+ <=> H+ + CO2 + NADH (R00519, EC 1.17.1.9). Catalysed by formate dehydrogenase major subunit: fdhF (ISX45_18370).
  S-(Hydroxymethyl)glutathione => S-Formylglutathione. S-(Hydroxymethyl)glutathione + NAD+ <=> S-Formylglutathione + NADH + H+ (R06983, EC 1.1.1.284). Catalysed by S-(hydroxymethyl)glutathione dehydrogenase / alcohol dehydrogenase: ISX45_01955.

## Modules complete in this genome
  Formaldehyde assimilation, ribulose monophosphate pathway (M00345)
